Organism: Aspergillus turcosus. Proteins placed by automatic annotation (unreviewed entries).

Sub-pathway: L-threonine from L-aspartate
Step 3 of 5: homoserine dehydrogenase (EC 1.1.1.3). Genes: CFD26_107440 (A0A397HJ75)
  L-homoserine + NADP(+) = L-aspartate 4-semialdehyde + NADPH + H(+) [RHEA:15761]
Step 4 of 5: homoserine kinase (EC 2.7.1.39). Genes: THR1 (CFD26_104010, A0A229Z4U4)
  L-homoserine + ATP = O-phospho-L-homoserine + ADP + H(+) [RHEA:13985]
Step 5 of 5: threonine synthase (EC 4.2.3.1). Genes: CFD26_103422 (A0A229X409)
  O-phospho-L-homoserine + H2O = L-threonine + phosphate [RHEA:10840]

Pathway: L-threonine biosynthesis (amino-acid biosynthesis) in Aspergillus turcosus.
